Protein translocation > chloroplast > inner envelope TIC translocation system > AAA-ATPase motor complex > regulatory component YCF2
Chenopodium quinoa, MapMan bin assignment (MapMan store resource 546)

Identifier: 23.1.3.4.2
Parent bin: Protein translocation > chloroplast > inner envelope TIC translocation system > AAA-ATPase motor complex

Genes assigned to this bin (5):
- aur62041554-ra
- yp_009380173.1
- aur62030850-ra
- aur62032991-ra
- yp_009380191.1
